Glycine biosynthesis in Lentilactobacillus kisonensis DSM 19906 = JCM 15041

Class: Amino-acid biosynthesis. Proteins placed by automatic annotation (unreviewed entries).

Sub-pathway: glycine from L-serine
Step 1 of 1: glycine hydroxymethyltransferase (EC 2.1.2.1). Genes: glyA (FC98_GL000611, A0A0R1NMW5)
  (6R)-5,10-methylene-5,6,7,8-tetrahydrofolate + glycine + H2O = (6S)-5,6,7,8-tetrahydrofolate + L-serine [RHEA:15481]
